EMBL GEMs Rhizobium tropici CIAT 899: Aromatic Compound degradation
Organism: Rhizobium tropici CIAT 899
7 reactions and 7 genes.
The model file names no subsystems; reactions are grouped by the subsystem or pathway that their identifiers have in BiGG, VMH, KEGG or MetaCyc, so a group may be only a fragment of its pathway.

1. Benzoylsuccinyl-CoA thiolase
   CoA + 4 H+ + O-Succinylbenzoyl-CoA ⇌ Succinyl-CoA + Benzoyl-CoA  (cytosol)

2. Benzyl alcohol dehydrogenase, EC 1.1.1.90
   NAD+ + Benzyl alcohol ⇌ H+ + NADH + Benzaldehyde  (cytosol)
   Genes: WP_015341896.1 or WP_015342267.1

3. Benzaldehyde dehydrogenase, EC 1.2.1.29
   H2O + NAD+ + Benzaldehyde → 2 H+ + NADH + Benzoate  (cytosol)
   Genes: WP_004128894.1

4. Benzoate CoA ligase, EC 6.2.1.25
   ATP + CoA + 4 H+ + Benzoate → AMP + Diphosphate + Benzoyl-CoA  (cytosol)
   Genes: WP_015340920.1

5. VNDH 2, EC 1.2.1.64
   H2O + NAD+ + 4-Hydroxybenzaldehyde → 4-Hydroxybenzoate + 2 H+ + NADH  (cytosol)
   Genes: WP_004128894.1

6. 4-hydroxybenzoate--coenzyme A ligase, EC 6.2.1.27
   4-Hydroxybenzoate + ATP + CoA → AMP + Diphosphate + 4 hydroxybenoyl CoA  (cytosol)
   Genes: WP_015340920.1

7. 4-hydroxybenzoylCoA reducatse
   6 H+ + 4 hydroxybenoyl CoA + Ferredoxin (reduced form 4:2) → H2O + Benzoyl-CoA + Ferredoxin (oxidized form 4:2)  (cytosol)
   Genes: WP_015341802.1 and WP_015342620.1 and WP_015343505.1